Intracellular auxin transport

Organism: Oryza punctata
Source: Plant Reactome R-OPU-8868949; GO: obsolete auxin homeostasis (GO:0010252)

Inferred computationally, by protein orthology, from the curated rice pathway; names of forms and residue numbers follow that pathway's proteins.

Parent pathway: Auxin transport

Steps (the source gives no order):

Step 1. PIN LIKES mediated auxin transport from endoplasmic reticulum to cytosol
Equation: IAA [endoplasmic reticulum lumen] => IAA [cytosol]
Enzyme or catalyst: PILS homolog auxin transporter [endoplasmic reticulum membrane], auxin transmembrane transporter activity
Where:
  IAA = indole-3-acetic acid
  PILS homolog auxin transporter = any of OPUNC09G13330, OPUNC08G05140, OPUNC07G10000, OPUNC01G34110, OPUNC05G18210, OPUNC09G17450

Step 2. IAA transport from vacuolar lumen to cytoplasm: WAT1 mediated
Equation: IAA [plant-type vacuole lumen] => IAA [cytosol]
Enzyme or catalyst: OPUNC08G21650 [plant-type vacuole membrane], auxin transmembrane transporter activity

Members (7): OPUNC01G34110, OPUNC05G18210, OPUNC07G10000, OPUNC08G05140, OPUNC08G21650, OPUNC09G13330, OPUNC09G17450